EMBL GEMs Roseicitreum antarcticum CGMCC 1 8894: Lysine metabolism
Organism: Roseicitreum antarcticum CGMCC 1 8894
16 reactions and 11 genes.
The model file names no subsystems; reactions are grouped by the subsystem or pathway that their identifiers have in BiGG, VMH, KEGG or MetaCyc, so a group may be only a fragment of its pathway.

- L-Lysine + O2 → CO2 + H+ + H2O + 5-Aminopentanamide in the cytosol. Lysine oxygenase (EC 1.13.12.2), encoded by WP_092887056.1.
- H2O + 5-Aminopentanamide → 5-Aminopentanoate + Ammonia in the cytosol. APENTAMAH (EC 3.5.1.30), no gene assigned.
- 2-Oxoglutarate + 5-Aminopentanoate ⇌ L-Glutamate + 5-Oxopentanoate in the cytosol. 5-aminopentanoate:2-oxoglutarate aminotransferase (EC 2.6.1.48), no gene assigned.
- L-Glutamate + 2 Oxoadipate ⇌ 2-Oxoglutarate + L 2 Aminoadipate in the cytosol. 2 aminoadipate transaminase (EC 2.6.1.39), no gene assigned.
- 2-Oxoglutarate + D-Lysine ⇌ D-Glutamate + 6-Amino-2-oxohexanoate in the cytosol. D Lysine2 oxoglutarate aminotransferase, no gene assigned.
- 6-Amino-2-oxohexanoate ⇌ H2O + Delta1-Piperideine-2-carboxylate in the cytosol. PPD2CSPp spontaneous cyclization reaction, no gene assigned.
- H+ + NADPH + Delta1-Piperideine-2-carboxylate → NADP+ + L-Pipecolate in the cytosol. L PipecolateNADP 2 oxidoreductase (EC 1.5.1.21), encoded by WP_092888551.1.
- O2 + L-Pipecolate → H+ + Hydrogen peroxide + 2,3,4,5-Tetrahydropyridine-2-carboxylate in the cytosol. L Pipecolateoxygen 1 6 oxidoreductase (EC 1.5.3.7), encoded by WP_092886386.1.
- H+ + H2O + 2,3,4,5-Tetrahydropyridine-2-carboxylate ⇌ L 2 Aminoadipate 6 semialdehyde in the cytosol. AAPSAS (EC 1.2.1.31, 1.4.1.18), no gene assigned.
- H2O + NAD+ + L 2 Aminoadipate 6 semialdehyde → 2 H+ + NADH + L 2 Aminoadipate in the cytosol. L-aminoadipate-semialdehyde dehydrogenase (NADH) (EC 1.2.1.31), encoded by WP_092886388.1.
- H2O + NAD+ + 5-Oxopentanoate → 2 H+ + NADH + Glutarate in the cytosol. Glutarate-semialdehyde:NAD+ oxidoreductase (EC 1.2.1.20), encoded by WP_092886465.1 or WP_092890891.1 or WP_092891017.1.
- ATP + CoA + Glutarate → ADP + Phosphate + Glutaryl-CoA in the cytosol. Glutaryl-CoA synthetase (EC 6.2.1.6), encoded by WP_092887558.1.
- FAD + H+ + Glutaryl-CoA → Crotonoyl-CoA + CO2 + FADH2 in the cytosol. Glutaryl-CoA dehydrogenase (citosol) (EC 1.3.99.7), encoded by WP_092891262.1.
- L-Lysine ⇌ D-Lysine in the cytosol. Lysine racemase (EC 5.1.1.9), no gene assigned.
- H+ + 2 Oxoadipate + Lipoamide → CO2 + S-Glutaryldihydrolipoamide in the cytosol. 2 Oxoadipatelipoamde 2 oxidoreductase decarboxylating and acceptor succinylating (EC 1.2.4.2), encoded by WP_092887567.1.
- CoA + S-Glutaryldihydrolipoamide → Dihydrolipoamide + Glutaryl-CoA in the cytosol. Glutaryl CoAdihydrolipoamide S succinyltransferase (EC 2.3.1.61), encoded by WP_092887564.1.

Genes: WP_092888551.1, WP_092886388.1, WP_092887558.1, WP_092887564.1, WP_092891262.1, WP_092886386.1, WP_092887056.1, WP_092887567.1, WP_092886465.1, WP_092890891.1, WP_092891017.1